A KEGG organism pathway
Organism: Trichosporon asahii var. asahii (Eukaryotes > Fungi > Basidiomycetes > Tremellomycetes)
Genes are placed on KEGG's reference pathway by orthology. The organism may not use every step.

## Interactions and regulation (reference wiring, genes placed by orthology)
- A1Q1_00486 [PAK1] activates A1Q1_00917 [CDC42] and A1Q1_05272 [RAC1]/A1Q1_05455 [RAC1].
- A1Q1_06496 [ARF6] activates A1Q1_05272 [RAC1]/A1Q1_05455 [RAC1].
- A1Q1_05696 [WASL] indirectly activates A1Q1_06155 [ARPC5] group (A1Q1_06155 [ARPC5], A1Q1_01409 [ARPC4], A1Q1_00858 [ARPC3], A1Q1_07855 [ARPC1A_B], A1Q1_06613 [ACTR3], A1Q1_08113 [ACTR2], A1Q1_07038 [ARPC2]).
- A1Q1_05351 [PRKCA] indirectly activates A1Q1_05022 [P38] and A1Q1_06658 [ERK]/A1Q1_06732 [ERK].

## Genes
- A1Q1_03326: alpha-tubulin [K07374]
- A1Q1_04313: beta1-tubulin [K07375]
- A1Q1_05942: tubulin beta chain [K07375]
- A1Q1_05943: tubulin beta chain [K07375]
- A1Q1_07121: hypothetical protein [K10418]
- A1Q1_01431: rho1 GTPase [K04513]
- A1Q1_00486: hypothetical protein [K04409; EC 2.7.11.1]
- A1Q1_00917: hypothetical protein [K04393]
- A1Q1_05272: small GTPase [K04392]
- A1Q1_05455: rho GTPase [K04392]
- A1Q1_05162: glycogen synthase kinase 3 [K03083; EC 2.7.11.26]
- A1Q1_05696: hypothetical protein [K23612]
- A1Q1_05428: nonmuscle myosin heavy chain b [K10352]
- A1Q1_04366: myosin, light chain 2, 20 kDa [K12757]
- A1Q1_06496: soluble GTPase with a role in regulation of membrane traffic and potassium influx, Arl1p [K07941]
- A1Q1_08113: actin binding protein [K17260]
- A1Q1_06613: actin-like protein 3 (Actin-related protein 3) [K18584]
- A1Q1_07855: structural constituent of cytoskeleton [K05757]
- A1Q1_07038: arp2/3 complex 34 kDa subunit (p34-arc) [K05758]
- A1Q1_00858: arp2/3 complex 21 kda subunit (p21-arc) [K05756]
- A1Q1_01409: hypothetical protein [K05755]
- A1Q1_06155: arp2/3 complex 16 kDa subunit (p16-arc) [K05754]
- A1Q1_05351: protein kinase C [K02677; EC 2.7.11.13]
- A1Q1_05022: mitogen-activated protein kinase [K04441; EC 2.7.11.24]
- A1Q1_06658: mitogen-activated protein (MAP) kinase [K04371; EC 2.7.11.24]
- A1Q1_06732: mitogen-activated protein kinase CPK1 [K04371; EC 2.7.11.24]
- A1Q1_06053: protein kinase [K06276; EC 2.7.11.1]
- A1Q1_04105: RAP-like protein [K04353]

Name of this pathway: IgSF CAM signaling - Trichosporon asahii var. asahii
KEGG pathway tasa04517
